Ectoine biosynthesis in Streptomyces jumonjinensis

Class: Amine and polyamine biosynthesis. Proteins placed by automatic annotation (unreviewed entries).

Sub-pathway: L-ectoine from L-aspartate 4-semialdehyde
Step 1 of 3: diaminobutyrate--2-oxoglutarate transaminase (EC 2.6.1.76). Genes: ectB (FF041_16100, A0A646KHF1)
  L-2,4-diaminobutanoate + 2-oxoglutarate = L-aspartate 4-semialdehyde + L-glutamate [RHEA:11160]
Step 2 of 3: diaminobutyrate acetyltransferase (EC 2.3.1.178). Genes: ectA (FF041_16095, A0A646KHG6)
  L-2,4-diaminobutanoate + acetyl-CoA = (2S)-4-acetamido-2-aminobutanoate + CoA + H(+) [RHEA:16901]
Step 3 of 3: ectoine synthase (EC 4.2.1.108). Genes: FF041_16350 (A0A646KHL2), ectC (FF041_16105, A0A646KKV6)
  (2S)-4-acetamido-2-aminobutanoate = L-ectoine + H2O [RHEA:17281]
